Organism: Brachypodium distachyon
Source: MapMan bin assignment (PLAZA 5.0)

Genes assigned to this bin (3):
- LOC100830407 (endoglucanase 15)
- LOC100836131 (endoglucanase 2)
- LOC100836715 (endoglucanase 13)

MapMan bin: Cell wall organisation > cellulose > cellulose modification > class-C endo-1,4-beta-glucanase
Identifier: 21.1.3.2
Parent bin: Cell wall organisation > cellulose > cellulose modification
